Lipoprotein biosynthesis (N-acyl transfer) in Micromonospora viridifaciens

Class: Protein modification. Proteins placed by automatic annotation (unreviewed entries).

Member: apolipoprotein N-acyltransferase (EC 2.3.1.269). Genes: lnt (GA0074695_3505, A0A1C4XR18)
  N-terminal S-1,2-diacyl-sn-glyceryl-L-cysteinyl-[lipoprotein] + a glycerophospholipid = N-acyl-S-1,2-diacyl-sn-glyceryl-L-cysteinyl-[lipoprotein] + a 2-acyl-sn-glycero-3-phospholipid + H(+) [RHEA:48228]
